MapMan bin: RNA processing > pre-mRNA splicing > U2-type-intron-specific major spliceosome > U4/U6 U5 small nuclear ribonucleoprotein particle (snRNP) > protein factor (PRPF3)
Species: Zostera marina
Database: MapMan bin assignment (PLAZA 5.0)
Identifier: 16.2.1.5.3
Parent bin: RNA processing > pre-mRNA splicing > U2-type-intron-specific major spliceosome > U4/U6 U5 small nuclear ribonucleoprotein particle (snRNP)

Genes assigned to this bin (1):
- Zosma01g21800
